Cobalamine/B12 biosynthesis in Leptospira interrogans serovar Lai 56601

Genome GCF_000092565.1 (Spirochaetota); 19 of 24 orthologous groups present.

- CysG, Uroporphyrinogen-III C-methyltransferase (COG0007; EC 2.1.1.107): LA_RS17145 (WP_000930524.1, 279 aa)
- CobF, Precorrin-2 methylase (COG2243; EC 2.1.1.130): LA_RS18410 (WP_001054404.1, 254 aa)
- CobJ, Precorrin-3B methylase (COG1010; EC 2.1.1.131): LA_RS18400 (WP_000715695.1, 497 aa)
- CobM, Precorrin-4 methylase (COG2875; EC 2.1.1.133;EC 2.1.1.271): LA_RS18395 (WP_000870280.1, 254 aa)
- CobL, Precorrin-6B methylase 1 (COG2241; EC 2.1.1.132): LA_RS18415 (WP_000649057.1, 411 aa)
- CobL, Precorrin-6B methylase 2 (COG2242; EC 2.1.1.132): LA_RS18415 (WP_000649057.1, 411 aa)
- CobH, Precorrin-8X methylmutase CbiC/CobH (COG2082; EC 5.4.99.61): LA_RS18420 (WP_000999237.1, 223 aa)
- CobB, Cobyrinic acid a,c-diamide synthase (COG1797; EC 6.3.5.9;EC6.3.5.11): LA_RS18385 (WP_001022072.1, 454 aa)
- BtuR, ATP:corrinoid adenosyltransferase (COG2109; EC 2.5.1.17): LA_RS18390 (WP_001083457.1, 178 aa)
- PduO, Cob(II)alamin adenosyltransferase (COG2096; EC 2.5.1.17): LA_RS10070 (WP_000708720.1, 183 aa)
- CobQ, Cobyric acid synthase (COG1492; EC 6.3.5.10): LA_RS18370 (WP_001052877.1, 863 aa)
- CbiB, Cobalamin biosynthesis protein CobD/CbiB (COG1270; EC 6.3.1.10): LA_RS18365 (WP_001145777.1, 315 aa)
- CobU, Adenosyl cobinamide kinase/adenosyl cobinamide phosphate guanylyltransferase (COG2087; EC 2.7.7.62;EC 2.7.1.156): LA_RS18375 (WP_001166823.1, 194 aa)
- CobS, Cobalamin synthase CobS (adenosylcobinamide-GDP ribazoletransferase) (COG0368; EC 2.7.8.26): LA_RS17080 (WP_001038032.1, 265 aa)
- SirB, Sirohydrochlorin ferrochelatase (COG2138; EC 4.99.1.3): LA_RS18440 (WP_001025017.1, 389 aa)
- CbiG, Cobalt-precorrin 5A hydrolase (COG2073; EC 3.7.1.12): LA_RS18405 (WP_000828196.1, 385 aa)
- CbiD, Cobalt-precorrin-5B methyltransferase (COG1903; EC 2.1.1.195): LA_RS18425 (WP_000145958.1, 367 aa)
- CobT, NaMN:DMB phosphoribosyltransferase (COG2038; EC 2.4.2.21): LA_RS17075 (WP_001067582.1, 344 aa)
- CbiZ, Adenosylcobinamide hydrolase (COG1865; EC 3.5.1.90): LA_RS18380 (WP_000639347.1, 227 aa)
Not found in this genome: CobK (COG2099), CobN (COG1429), CobT2 (COG4547), CobY (COG2266), CbiK (COG4822)
